A KEGG organism pathway
Organism: Undibacterium sp. KW1 (Prokaryotes > Bacteria > Betaproteobacteria > Undibacterium)
Derived from the reference map by orthology, which does not show that the pathway is active here.
Only part of this genome's gene assignments is listed here.

Genes:
UNDKW_1965: hypothetical protein [K03685; EC 3.1.26.3]
UNDKW_3324: serine protein kinase RIO [K07178; EC 2.7.11.1]
orn (UNDKW_1724): oligoribonuclease [K13288; EC 3.1.-.-]

The pathway described above: Ribosome biogenesis in eukaryotes - Undibacterium sp. KW1
KEGG pathway und03008
Class: Genetic Information Processing > Translation

Ribosomes are the cellular factories responsible for making proteins. In eukaryotes, ribosome biogenesis involves the production and correct assembly of four rRNAs and about 80 ribosomal proteins. It requires hundreds of factors not present in the mature particle. In the absence of these proteins, ribosome biogenesis is stalled and cell growth is terminated even under optimal growth conditions. The primary pre-rRNA transcript is assembled into the 90S pre-ribosome, which contains both 40S and 60S assembly factors. Within this complex, the pre-rRNA is cleaved. pre-60S ribosomes are subjected to several sequential processing steps in the nucleoplasm involving numerous assembly intermediates before it is exported to the cytoplasm and matured into the 60S ribosomal subunit. The pre-40S ribosome is matured to the small ribosomal subunit in the cytoplasm by cleavage.
